One subsystem of Gut microbiome atlas model msp_1908, a genome-scale metabolic model of unclassified Clostridioides (metagenomic species pangenome msp_1908): 11 reactions.
The model file names no subsystems; reactions are grouped by the subsystem or pathway that their identifiers have in BiGG, VMH, KEGG or MetaCyc, so a group may be only a fragment of its pathway.

1. 2-Acetolactate pyruvate-lyase (carboxylating), EC 2.2.1.6, 4.1.3.18
   2 Pyruvate + H+ -> CO2 + ALCTT  (cytosol)

2. 2,3-Dihydroxy-3-methylbutanoate:NADP+ oxidoreductase (isomerizing), EC 1.1.1.86
   NADPH + H+ + ALCTT -> NADP + 2,3-Dihydroxy-isovalerate  (cytosol)

3. 2,3-Dihydroxy-3-methylbutanoate hydro-lyase, EC 4.2.1.9
   2,3-Dihydroxy-isovalerate -> H2O + 3-Methyl-2-oxobutanoate  (cytosol)

4. ATP:pantothenate 4'-phosphotransferase, EC 2.7.1.33, 2.7.1.34
   ATP + Pantetheine -> ADP + Phosphopantetheine  (cytosol)

5. ATP:pantetheine-4'-phosphate adenylyltransferase, EC 2.7.7.3
   ATP + Phosphopantetheine <-> PPi + Dephospho-CoA  (cytosol)

6. ATP:dephospho-CoA 3'-phosphotransferase, EC 2.7.1.24
   ATP + Dephospho-CoA -> ADP + CoA  (cytosol)

7. ATP:pantothenate 4'-phosphotransferase, EC 2.7.1.33
   ATP + N-Pantothenoylcysteine <-> ADP + (R)-4'-Phosphopantothenoyl-L-cysteine  (cytosol)

8. N-[(R)-4'-Phosphopantothenoyl]-L-cysteine carboxy-lyase, EC 4.1.1.36
   H+ + (R)-4'-Phosphopantothenoyl-L-cysteine -> CO2 + Phosphopantetheine  (cytosol)

9. CoA:apo-[acyl-carrier-protein] pantetheinephosphotransferase, EC 2.7.8.7
   CoA + apo-ACP -> Adenosine 3-5-bisphosphate + ACP  (cytosol)

10. ATP:pantothenate 4'-phosphotransferase, EC 2.7.1.33
   ATP + PAN -> ADP + 4-phosphopantothenate  (cytosol)

11. phosphopantothenate-cysteine ligase, EC 6.3.2.5
   CTP + L-Cysteine + 4-phosphopantothenate -> PPi + CMP + (R)-4'-Phosphopantothenoyl-L-cysteine  (cytosol)

Subsystem: Pantothenate and CoA biosynthesis